# Biotin metabolism - Actinobacillus succinogenes
KEGG pathway asu00780
Organism: Actinobacillus succinogenes (Prokaryotes > Bacteria > other Gammaproteobacteria > Actinobacillus)
Derived from the reference map by orthology, which does not show that the pathway is active here.
Class: Metabolism > Metabolism of cofactors and vitamins

Pimeloyl-ACP biosynthesis, BioC-BioH pathway, malonyl-ACP => pimeloyl-ACP (module M00572, partly present):
1. Malonyl-[acyl-carrier protein] => Malonyl-[acp] methyl ester. Reaction R09543. No gene is listed for this step.
2. Malonyl-[acp] methyl ester => 3-Ketoglutaryl-[acp] methyl ester. Malonyl-[acp] methyl ester + Malonyl-[acyl-carrier protein] <=> 3-Ketoglutaryl-[acp] methyl ester + CO2 + Acyl-carrier protein (R10115, EC 2.3.1.41). Catalysed by 3-oxoacyl-[acyl-carrier-protein] synthase I: Asuc_0888.
3. 3-Ketoglutaryl-[acp] methyl ester => 3-Hydroxyglutaryl-[acp] methyl ester. 3-Ketoglutaryl-[acp] methyl ester + NADPH + H+ <=> 3-Hydroxyglutaryl-[acp] methyl ester + NADP+ (R10116, EC 1.1.1.100). Catalysed by 3-oxoacyl-[acyl-carrier protein] reductase: Asuc_2001.
4. 3-Hydroxyglutaryl-[acp] methyl ester => Enoylglutaryl-[acp] methyl ester. 3-Hydroxyglutaryl-[acp] methyl ester <=> Enoylglutaryl-[acp] methyl ester + H2O (R10117, EC 4.2.1.59). Catalysed by 3-hydroxyacyl-[acyl-carrier-protein] dehydratase: Asuc_1895.
5. Enoylglutaryl-[acp] methyl ester => Glutaryl-[acp] methyl ester. Enoylglutaryl-[acp] methyl ester + NADPH + H+ <=> Glutaryl-[acp] methyl ester + NADP+ (R10118, EC 1.3.1.10). Catalysed by enoyl-[acyl-carrier protein] reductase I: Asuc_1067.
6. Glutaryl-[acp] methyl ester => 3-Ketopimeloyl-[acp] methyl ester. Glutaryl-[acp] methyl ester + Malonyl-[acyl-carrier protein] <=> 3-Ketopimeloyl-[acp] methyl ester + CO2 + Acyl-carrier protein (R10119, EC 2.3.1.41). Catalysed by 3-oxoacyl-[acyl-carrier-protein] synthase I: Asuc_0888.
7. 3-Ketopimeloyl-[acp] methyl ester => 3-Hydroxypimeloyl-[acp] methyl ester. 3-Ketopimeloyl-[acp] methyl ester + NADPH + H+ <=> 3-Hydroxypimeloyl-[acp] methyl ester + NADP+ (R10120, EC 1.1.1.100). Catalysed by 3-oxoacyl-[acyl-carrier protein] reductase: Asuc_2001.
8. 3-Hydroxypimeloyl-[acp] methyl ester => Enoylpimeloyl-[acp] methyl ester. 3-Hydroxypimeloyl-[acp] methyl ester <=> Enoylpimeloyl-[acp] methyl ester + H2O (R10121, EC 4.2.1.59). Catalysed by 3-hydroxyacyl-[acyl-carrier-protein] dehydratase: Asuc_1895.
9. Enoylpimeloyl-[acp] methyl ester => Pimeloyl-[acyl-carrier protein] methyl ester. Enoylpimeloyl-[acp] methyl ester + NADPH + H+ <=> Pimeloyl-[acyl-carrier protein] methyl ester + NADP+ (R10122, EC 1.3.1.10). Catalysed by enoyl-[acyl-carrier protein] reductase I: Asuc_1067.
10. Pimeloyl-[acyl-carrier protein] methyl ester => Pimeloyl-[acyl-carrier protein]. Reaction R09725. No gene is listed for this step.

Further reactions:
  7,8-Diaminononanoate => Dethiobiotin. ATP + 7,8-Diaminononanoate + CO2 <=> ADP + Orthophosphate + Dethiobiotin (R03182, EC 6.3.3.3). Catalysed by dethiobiotin synthetase: Asuc_1117.
  Dethiobiotin => Biotin. Dethiobiotin + Sulfur donor + 2 S-Adenosyl-L-methionine + 2 e- + 2 H+ <=> Biotin + 2 L-Methionine + 2 5'-Deoxyadenosine (R01078, EC 2.8.1.6). Catalysed by biotin synthase: Asuc_1132.
  8-Amino-7-(carboxyamino)nonanoate => Dethiobiotin. 8-Amino-7-(carboxyamino)nonanoate + ATP <=> Dethiobiotin + ADP + Orthophosphate (R12934, EC 6.3.3.3). Catalysed by dethiobiotin synthetase: Asuc_1117.
  Biotin => Biotinyl-5'-AMP. ATP + Biotin <=> Diphosphate + Biotinyl-5'-AMP (R01074, EC 6.3.4.15). Catalysed by BirA family transcriptional regulator, biotin operon repressor / biotin---[acetyl-CoA-carboxylase] ligase: Asuc_0892.
  Biotinyl-5'-AMP => Holo-[carboxylase]. Biotinyl-5'-AMP + Apo-[carboxylase] <=> AMP + Holo-[carboxylase] (R05145, EC 6.3.4.15). Catalysed by BirA family transcriptional regulator, biotin operon repressor / biotin---[acetyl-CoA-carboxylase] ligase: Asuc_0892.
